Flagellar assembly - Streptomyces parvus
KEGG pathway spaz02040
Organism: Streptomyces parvus (Prokaryotes > Bacteria > Actinomycetota > Streptomyces)
The steps and any description are KEGG's general ones. This genome's genes are matched to them by orthology.
Only part of this genome's gene assignments is listed here.
Class: Cellular Processes > Cell motility

Genes:
- whiG (ABXI76_08990): RNA polymerase sigma factor FliA [K02405]
